Thiamine biosynthesis in Hydrogenovibrio crunogenus SP-41

Genome GCF_004786015.1 (Gammaproteobacteria); 7 of 11 orthologous groups present.

- ThiC, 4-amino-2-methyl-5-hydroxymethylpyrimidine (HMP) synthase ThiC (COG0422; EC 4.1.99.17): GHNINEIG_RS00685 (WP_135794872.1, 630 aa)
- ThiD, Hydroxymethylpyrimidine/phosphomethylpyrimidine kinase (COG0351; EC 2.7.1.49;EC 2.7.4.7): GHNINEIG_RS00660 (WP_189636899.1, 282 aa)
- ThiS, Sulfur carrier protein ThiS (COG2104): GHNINEIG_RS00675 (WP_135794870.1, 69 aa)
- ThiE, Thiamine monophosphate synthase (COG0352; EC 2.5.1.3): GHNINEIG_RS00665 (WP_135794869.1, 218 aa), GHNINEIG_RS03115 (WP_135795294.1, 316 aa)
- ThiI, Adenylyl- and sulfurtransferase ThiI (COG0301; EC 2.8.1.4): GHNINEIG_RS07855 (WP_135796137.1, 478 aa)
- ThiG, Thiazole synthase ThiGH, ThiG subunit (COG2022; EC 2.8.1.10): GHNINEIG_RS00670 (WP_189636900.1, 273 aa)
- ThiL, Thiamine monophosphate kinase (COG0611; EC 2.7.4.16): GHNINEIG_RS07310 (WP_135796041.1, 322 aa)
Not found in this genome: ThiH (COG1060), ThiM (COG2145), ThiN (COG1564), ThiR (COG1992)
